A KEGG organism pathway
Organism: Achromobacter sp. B7 (Prokaryotes > Bacteria > Betaproteobacteria > Achromobacter)
Projected from a reference pathway through KEGG orthologs, so not all of it need apply to this organism.

## Reactions
  3-Oxo-OPC8-CoA => OPC6-CoA. OPC6-CoA + Acetyl-CoA <=> CoA + 3-Oxo-OPC8-CoA (R07891, EC 2.3.1.16). Catalysed by acetyl-CoA acyltransferase: DVB37_11710, DVB37_15895, DVB37_18255, DVB37_26005.
  3-Oxo-OPC6-CoA => OPC4-CoA. OPC4-CoA + Acetyl-CoA <=> CoA + 3-Oxo-OPC6-CoA (R07895, EC 2.3.1.16). Catalysed by acetyl-CoA acyltransferase: DVB37_11710, DVB37_15895, DVB37_18255, DVB37_26005.
  3-Oxo-OPC4-CoA => (+)-7-Isojasmonic acid CoA. (+)-7-Isojasmonic acid CoA + Acetyl-CoA <=> CoA + 3-Oxo-OPC4-CoA (R07899, EC 2.3.1.16). Catalysed by acetyl-CoA acyltransferase: DVB37_11710, DVB37_15895, DVB37_18255, DVB37_26005.

The pathway described above: alpha-Linolenic acid metabolism - Achromobacter sp. B7
KEGG pathway achb00592
Class: Metabolism > Lipid metabolism
